Pathway: Teichoic acid biosynthesis - Mameliella alba
KEGG pathway malu00552
Organism: Mameliella alba (Prokaryotes > Bacteria > Alphaproteobacteria > Mameliella)
Genes are placed on KEGG's reference pathway by orthology. The organism may not use every step.
Class: Metabolism > Glycan biosynthesis and metabolism

Reactions:
di-trans,poly-cis-Undecaprenyl diphosphate => di-trans,poly-cis-Undecaprenyl phosphate. di-trans,poly-cis-Undecaprenyl diphosphate + H2O <=> di-trans,poly-cis-Undecaprenyl phosphate + Orthophosphate (R05627, EC 3.6.1.27). Catalysed by undecaprenyl-diphosphatase: uppP (KU6B_07530).
N-Acetyl-alpha-D-glucosaminyl-diphospho-ditrans,octacis-undecaprenol + UDP-N-acetyl-D-mannosamine => N-Acetyl-beta-D-mannosaminyl-(1->4)-N-acetyl-alpha-D-glucosaminyl-diphospho-ditrans,octacis-undecaprenol. UDP-N-acetyl-D-mannosamine + N-Acetyl-alpha-D-glucosaminyl-diphospho-ditrans,octacis-undecaprenol <=> N-Acetyl-beta-D-mannosaminyl-(1->4)-N-acetyl-alpha-D-glucosaminyl-diphospho-ditrans,octacis-undecaprenol + UDP (R06129, EC 2.4.1.187). Catalysed by N-acetylglucosaminyldiphosphoundecaprenol N-acetyl-beta-D-mannosaminyltransferase: KU6B_53050.
